676733108 targets
Sisymbrium irio, PlantRegMap

Method: promoter motif matches that lie in conserved elements or pass the FunTFBS conservation filter

Targets with a functional binding site (FunTFBS) (440):
676737772, 676748810, 676786614, 676731840, 676744102, 676750704, 676738150, 676776060, 676718310, 676760658, 676757858, 676771816, 676754868, 676792434, 676737748, 676735614, 676731256, 676761902, 676747810, 676752486, 676764578, 676752320, 676709764, 676725058, 676759650,
676716062, 676739190, 676776608, 676745024, 676739302, 676721200, 676731234, 676760360, 676728212, 676712386, 676760620, 676779124, 676745210, 676747700, 676764386, 676770448, 676745936, 676776120, 676735370, 676709572, 676749148, 676738032, 676723544, 676727294, 676739372,
676726740, 676769344, 676760358, 676758520, 676758496, 676767582, 676784674, 676764556, 676760656, 676755710, 676746162, 676785160, 676759004, 676751526, 676747054, 676756152, 676729680, 676724482, 676741660, 676748054, 676734582, 676790996, 676782668, 676792408, 676712620,
676728240, 676763018, 676742556, 676759714, 676754326, 676752572, 676781612, 676780844, 676738186, 676790018, 676708332, 676708966, 676766878, 676724242, 676735430, 676726044, 676764948, 676759724, 676792538, 676789354, 676754866, 676712768, 676772316, 676714044, 676763834,
676736992, 676750280, 676757464, 676714166, 676755610, 676786178, 676774564, 676740186, 676726902, 676715506, 676788258, 676751650, 676757846, 676750670, 676751504, 676762658, 676739374, 676727904, 676726066, 676737088, 676730096, 676738656, 676727914, 676760742, 676751386,
676717308, 676728468, 676759436, 676754324, 676789072, 676726728, 676734046, 676767270, 676754546, 676745022, 676747232, 676722152, 676715416, 676709998, 676788868, 676738046, 676726112, 676768912, 676760886, 676776814, 676790482, 676740464, 676709536, 676785652, 676781474,
676709914, 676782244, 676746278, 676786624, 676726114, 676792608, 676727174, 676720652, 676745768, 676791680, 676729986, 676785852, 676719124, 676766420, 676784608, 676786250, 676765952, 676714872, 676715184, 676712662, 676751904, 676788216, 676757480, 676739438, 676741652,
676789246, 676751548, 676728242, 676783140, 676742882, 676759308, 676765436, 676757140, 676720662, 676783094, 676743022, 676716238, 676794814, 676748312, 676734646, 676720664, 676731506, 676708964, 676723712, 676745862, 676789350, 676709912, 676784406, 676747070, 676720740,
676787942, 676716514, 676737404, 676756510, 676741458, 676721556, 676780180, 676709304, 676773040, 676719344, 676716676, 676751534, 676759516, 676729202, 676725544, 676752074, 676734774, 676718874, 676721992, 676725882, 676771076, 676792606, 676764914, 676752002, 676722984,
676748460, 676755406, 676773168, 676782698, 676717806, 676718930, 676710806, 676786192, 676745956, 676789408, 676730748, 676731468, 676738060, 676756882, 676763832, 676743834, 676755192, 676737228, 676774866, 676764926, 676778348, 676721188, 676741302, 676729110, 676737938,
676740282, 676723924, 676721722, 676728496, 676761430, 676759324, 676751064, 676744142, 676780018, 676725884, 676723426, 676781730, 676768984, 676755700, 676794040, 676766186, 676712618, 676768874, 676772638, 676790440, 676790188, 676715538, 676735124, 676737674, 676721270,
676731120, 676740650, 676743036, 676718400, 676737750, 676768434, 676708804, 676737480, 676784768, 676754274, 676719166, 676709124, 676712324, 676778888, 676780622, 676737864, 676734754, 676784426, 676732860, 676737420, 676749126, 676760744, 676719340, 676757256, 676780374,
676752936, 676740284, 676750318, 676726866, 676792890, 676780182, 676751940, 676785674, 676728296, 676751078, 676709082, 676745766, 676762630, 676709312, 676780674, 676732404, 676724690, 676736570, 676708162, 676720918, 676721750, 676765434, 676737364, 676737316, 676717864,
676723384, 676745244, 676750636, 676789206, 676770512, 676789044, 676745972, 676743144, 676734782, 676786122, 676750648, 676716974, 676776702, 676776872, 676752928, 676733950, 676749576, 676727214, 676724578, 676738184, 676764996, 676751350, 676736604, 676730766, 676724086,
676715682, 676722908, 676731540, 676766736, 676745666, 676731742, 676794420, 676717880, 676743104, 676710000, 676708234, 676753826, 676777146, 676765764, 676764658, 676782210, 676742122, 676781352, 676767378, 676743644, 676755362, 676780074, 676760652, 676789188, 676755802,
676792912, 676715514, 676767732, 676765616, 676721110, 676743302, 676743674, 676715536, 676725958, 676755542, 676782226, 676753476, 676785926, 676731054, 676738286, 676766160, 676766352, 676758172, 676732400, 676753602, 676726842, 676722580, 676792928, 676734662, 676777558,
676739708, 676764994, 676781226, 676788200, 676726926, 676743106, 676726678, 676731052, 676765940, 676726392, 676731044, 676748036, 676767864, 676761336, 676720812, 676756898, 676731316, 676725896, 676751076, 676738188, 676709314, 676772264, 676751062, 676731344, 676775720,
676730462, 676790902, 676780788, 676753368, 676709306, 676728622, 676773048, 676765482, 676760680, 676712602, 676753294, 676744846, 676752736, 676776634, 676727110

Targets with a motif in a conserved element (1604):
676707778, 676707854, 676708106, 676708288, 676708296, 676708444, 676708472, 676708506, 676708530, 676708560, 676708642, 676708858, 676709032, 676709066, 676709128, 676709214, 676709378, 676709390, 676709528, 676709596, 676709602, 676709608, 676709688, 676709716, 676709792,
676709804, 676709894, 676709918, 676709962, 676709978, 676709992, 676710004, 676710014, 676710048, 676710066, 676710068, 676710072, 676710074, 676710094, 676710108, 676710110, 676710112, 676710464, 676710654, 676710690, 676710768, 676710822, 676710840, 676710864, 676710940,
676711048, 676711176, 676711178, 676711196, 676711322, 676711582, 676711976, 676711978, 676711982, 676711994, 676712554, 676712596, 676712654, 676712718, 676712732, 676712734, 676712744, 676712752, 676712894, 676712900, 676712918, 676713058, 676713172, 676713238, 676713268,
676713272, 676713530, 676713536, 676713642, 676713648, 676713826, 676713832, 676713892, 676713914, 676714174, 676714186, 676714208, 676714282, 676714294, 676714326, 676714348, 676714370, 676714386, 676714440, 676714502, 676714666, 676714668, 676714670, 676714680, 676714682,
676714684, 676714708, 676714814, 676714826, 676714842, 676714848, 676714852, 676714962, 676714970, 676714986, 676714992, 676714996, 676715028, 676715106, 676715186, 676715270, 676715282, 676715404, 676715414, 676715516, 676715624, 676715626, 676715702, 676715750, 676715848,
676715912, 676715968, 676716224, 676716248, 676716270, 676716294, 676716344, 676716354, 676716356, 676716492, 676716540, 676716578, 676716584, 676716586, 676716628, 676716644, 676716650, 676716656, 676716690, 676716704, 676716724, 676716904, 676716926, 676716946, 676716948,
676716998, 676717002, 676717058, 676717156, 676717288, 676717304, 676717350, 676717404, 676717442, 676717786, 676717810, 676717862, 676717874, 676717968, 676717974, 676718022, 676718026, 676718036, 676718070, 676718088, 676718108, 676718140, 676718156, 676718162, 676718176,
676718206, 676718224, 676718238, 676718248, 676718278, 676718294, 676718316, 676718402, 676718598, 676718600, 676718858, 676719090, 676719176, 676719258, 676719350, 676719410, 676719466, 676719488, 676719608, 676719612, 676719734, 676719836, 676719940, 676720240, 676720386,
676720480, 676720492, 676720532, 676720550, 676720558, 676720562, 676720578, 676720640, 676720696, 676720722, 676720748, 676720750, 676720824, 676720878, 676721086, 676721118, 676721142, 676721152, 676721158, 676721186, 676721204, 676721228, 676721234, 676721274, 676721280,
676721282, 676721284, 676721324, 676721330, 676721332, 676721344, 676721362, 676721366, 676721368, 676721376, 676721382, 676721408, 676721416, 676721426, 676721574, 676721594, 676721626, 676721692, 676721788, 676721854, 676721936, 676721954, 676722088, 676722128, 676722144,
676722162, 676722186, 676722206, 676722924, 676722926, 676723018, 676723066, 676723116, 676723154, 676723180, 676723202, 676723234, 676723290, 676723300, 676723302, 676723304, 676723338, 676723352, 676723354, 676723456, 676723458, 676723470, 676723574, 676723628, 676723650,
676723656, 676723706, 676723904, 676724088, 676724136, 676724150, 676724484, 676724490, 676724516, 676724546, 676724550, 676724576, 676724592, 676724610, 676724622, 676724624, 676724638, 676724640, 676724652, 676724692, 676724698, 676724982, 676725000, 676725176, 676725190,
676725276, 676725330, 676725350, 676725352, 676725358, 676725372, 676725382, 676725462, 676725500, 676725510, 676725514, 676725534, 676725562, 676725568, 676725572, 676725618, 676725634, 676725680, 676725730, 676725822, 676725838, 676725842, 676725844, 676725846, 676725886,
676725892, 676725902, 676725962, 676726014, 676726054, 676726124, 676726126, 676726156, 676726196, 676726198, 676726206, 676726216, 676726314, 676726338, 676726384, 676726510, 676726554, 676726614, 676726632, 676726684, 676726754, 676726774, 676726802, 676726830, 676726914,
676726916, 676726938, 676726940, 676726942, 676726950, 676726990, 676726998, 676727028, 676727062, 676727080, 676727124, 676727126, 676727144, 676727166, 676727204, 676727244, 676727270, 676727284, 676727350, 676727384, 676727504, 676727518, 676727530, 676727532, 676727570,
676727584, 676727586, 676727590, 676727626, 676727628, 676727900, 676727924, 676727934, 676727964, 676728086, 676728170, 676728260, 676728282, 676728292, 676728294, 676728434, 676728460, 676728476, 676728506, 676728556, 676728590, 676728772, 676728774, 676728822, 676728960,
676729044, 676729098, 676729164, 676729178, 676729182, 676729204, 676729418, 676729440, 676729446, 676729466, 676729482, 676729502, 676729542, 676729562, 676729582, 676729590, 676729610, 676729624, 676729702, 676729712, 676729716, 676729718, 676729746, 676729826, 676729828,
676729842, 676729990, 676729994, 676730056, 676730064, 676730138, 676730200, 676730388, 676730420, 676730444, 676730446, 676730448, 676730474, 676730516, 676730518, 676730584, 676730658, 676730810, 676730902, 676730924, 676730944, 676730948, 676730950, 676730978, 676730986,
676731028, 676731048, 676731066, 676731068, 676731076, 676731092, 676731106, 676731130, 676731132, 676731134, 676731146, 676731154, 676731156, 676731298, 676731346, 676731376, 676731414, 676731426, 676731428, 676731430, 676731450, 676731724, 676731744, 676731762, 676731800,
676731818, 676731868, 676732020, 676732030, 676732064, 676732102, 676732104, 676732312, 676732350, 676732352, 676732418, 676732458, 676732460, 676732482, 676732486, 676732494, 676732508, 676732520, 676732542, 676732578, 676732580, 676732584, 676732586, 676732592, 676732602,
676732624, 676732672, 676732728, 676732734, 676732738, 676732798, 676732816, 676732834, 676732978, 676732982, 676732984, 676732990, 676733100, 676733116, 676733162, 676733348, 676733452, 676733516, 676733552, 676733590, 676733604, 676733656, 676733708, 676733710, 676733732,
676733734, 676734076, 676734078, 676734508, 676734518, 676734570, 676734586, 676734588, 676734608, 676734630, 676734674, 676734678, 676734694, 676734710, 676734720, 676734744, 676734808, 676734848, 676734880, 676734888, 676734898, 676734904, 676734908, 676734922, 676734986,
676734988, 676735032, 676735046, 676735082, 676735086, 676735192, 676735340, 676735422, 676735424, 676735482, 676735484, 676735514, 676735524, 676735526, 676735562, 676735564, 676735608, 676735628, 676735710, 676735712, 676735716, 676735718, 676735742, 676735772, 676735774,
676735788, 676735804, 676735834, 676735874, 676735898, 676735930, 676736104, 676736126, 676736230, 676736370, 676736606, 676736652, 676736758, 676736882, 676736916, 676736932, 676737112, 676737118, 676737138, 676737142, 676737144, 676737212, 676737216, 676737330, 676737346,
676737374, 676737394, 676737478, 676737492, 676737544, 676737600, 676737668, 676737670, 676737792, 676737794, 676737798, 676737878, 676737976, 676737982, 676737984, 676738002, 676738008, 676738040, 676738044, 676738050, 676738164, 676738172, 676738190, 676738572, 676738754,
676738904, 676739152, 676739308, 676739354, 676739356, 676739364, 676739404, 676739410, 676739448, 676739470, 676739508, 676739524, 676739546, 676739572, 676739586, 676739614, 676739660, 676739700, 676739722, 676739744, 676739746, 676739766, 676739844, 676740010, 676740016,
676740062, 676740260, 676740354, 676740444, 676740460, 676740508, 676740512, 676740522, 676740558, 676740568, 676740576, 676740584, 676740630, 676740638, 676740666, 676740676, 676740920, 676741006, 676741186, 676741274, 676741296, 676741338, 676741424, 676741428, 676741442,
676741446, 676741642, 676741656, 676741686, 676741916, 676742104, 676742120, 676742126, 676742176, 676742182, 676742190, 676742216, 676742260, 676742266, 676742310, 676742316, 676742320, 676742386, 676742516, 676742764, 676742772, 676742848, 676742860, 676742914, 676742922,
676742936, 676742952, 676742960, 676742976, 676742988, 676742994, 676743046, 676743080, 676743082, 676743098, 676743102, 676743124, 676743140, 676743278, 676743316, 676743318, 676743384, 676743400, 676743496, 676743506, 676743566, 676743586, 676743608, 676743668, 676743744,
676743782, 676743800, 676743808, 676743894, 676743900, 676743984, 676744018, 676744024, 676744044, 676744052, 676744060, 676744098, 676744192, 676744204, 676744206, 676744216, 676744218, 676744258, 676744324, 676744376, 676744396, 676744402, 676744408, 676744488, 676744602,
676744632, 676744666, 676744694, 676744716, 676744834, 676744836, 676744930, 676744932, 676744966, 676745028, 676745190, 676745418, 676745652, 676745674, 676745698, 676745720, 676745750, 676745752, 676745754, 676745758, 676745770, 676745790, 676745800, 676745838, 676745850,
676745852, 676745856, 676745914, 676745918, 676745928, 676745974, 676746000, 676746102, 676746118, 676746218, 676746422, 676746546, 676746556, 676746594, 676746646, 676746674, 676746678, 676746766, 676746770, 676746824, 676746904, 676746982, 676747014, 676747018, 676747068,
676747088, 676747104, 676747110, 676747204, 676747230, 676747432, 676747486, 676747514, 676747528, 676747540, 676747576, 676747578, 676747648, 676747668, 676747694, 676747708, 676747730, 676747742, 676747744, 676747980, 676747982, 676748048, 676748096, 676748100, 676748194,
676748198, 676748230, 676748232, 676748238, 676748252, 676748278, 676748408, 676748424, 676748480, 676748532, 676748534, 676748566, 676748576, 676748818, 676748820, 676748822, 676748900, 676748974, 676749040, 676749090, 676749100, 676749104, 676749108, 676749116, 676749174,
676749176, 676749178, 676749206, 676749226, 676749240, 676749242, 676749254, 676749264, 676749278, 676749316, 676749324, 676749328, 676749334, 676749362, 676749406, 676749410, 676749428, 676749490, 676749524, 676749598, 676749606, 676749740, 676749820, 676749906, 676750040,
676750044, 676750130, 676750608, 676750664, 676750710, 676750722, 676750730, 676751100, 676751102, 676751116, 676751226, 676751320, 676751322, 676751344, 676751430, 676751464, 676751472, 676751514, 676751530, 676751540, 676751560, 676751636, 676751654, 676751656, 676751840,
676751882, 676751888, 676751974, 676751984, 676751986, 676752004, 676752020, 676752026, 676752064, 676752150, 676752154, 676752170, 676752174, 676752184, 676752188, 676752208, 676752312, 676752314, 676752316, 676752318, 676752330, 676752346, 676752348, 676752360, 676752380,
676752414, 676752428, 676752472, 676752510, 676752570, 676752626, 676752646, 676752650, 676752666, 676752684, 676752714, 676752816, 676752858, 676752862, 676752876, 676752892, 676752894, 676752906, 676752944, 676752950, 676753032, 676753082, 676753192, 676753228, 676753240,
676753292, 676753314, 676753332, 676753358, 676753380, 676753400, 676753402, 676753404, 676753416, 676753444, 676753480, 676753504, 676753518, 676753532, 676753534, 676753572, 676753574, 676753630, 676753668, 676753706, 676753710, 676753712, 676753718, 676753754, 676753790,
676754078, 676754248, 676754250, 676754252, 676754350, 676754354, 676754360, 676754362, 676754438, 676754440, 676754458, 676754520, 676754526, 676754536, 676754540, 676754566, 676754604, 676754718, 676754746, 676754760, 676754788, 676754832, 676754926, 676754942, 676754992,
676755098, 676755166, 676755210, 676755212, 676755264, 676755266, 676755290, 676755296, 676755328, 676755334, 676755358, 676755360, 676755380, 676755400, 676755450, 676755608, 676755672, 676755678, 676755698, 676755716, 676755782, 676755798, 676755872, 676755916, 676755920,
676755950, 676755982, 676756060, 676756150, 676756218, 676756352, 676756390, 676756440, 676756488, 676756524, 676756618, 676756690, 676756692, 676756746, 676756862, 676756866, 676756868, 676756888, 676756944, 676757122, 676757126, 676757128, 676757280, 676757286, 676757354,
676757388, 676757412, 676757634, 676757672, 676757674, 676757678, 676757748, 676757870, 676757888, 676757950, 676757972, 676758002, 676758016, 676758090, 676758162, 676758234, 676758252, 676758258, 676758330, 676758332, 676758340, 676758368, 676758372, 676758376, 676758380,
676758390, 676758394, 676758504, 676758506, 676758556, 676758652, 676758660, 676758676, 676758680, 676758852, 676758868, 676758886, 676758888, 676759142, 676759164, 676759166, 676759176, 676759182, 676759330, 676759380, 676759448, 676759512, 676759536, 676759596, 676759746,
676759808, 676759810, 676759856, 676759858, 676759962, 676760028, 676760030, 676760172, 676760266, 676760294, 676760364, 676760366, 676760594, 676760616, 676760632, 676760638, 676760650, 676760678, 676760694, 676760696, 676760790, 676760820, 676760828, 676760870, 676760872,
676761000, 676761170, 676761270, 676761278, 676761330, 676761460, 676761510, 676761532, 676761822, 676761874, 676761876, 676761880, 676761884, 676761894, 676761912, 676761954, 676761956, 676762178, 676762312, 676762318, 676762330, 676762352, 676762358, 676762460, 676762530,
676762534, 676762582, 676762586, 676762590, 676762592, 676762614, 676762624, 676762652, 676762654, 676762930, 676763004, 676763006, 676763020, 676763042, 676763046, 676763048, 676763058, 676763222, 676763430, 676763434, 676763448, 676763560, 676763676, 676764118, 676764136,
676764192, 676764194, 676764260, 676764428, 676764464, 676764906, 676764922, 676764934, 676764952, 676764966, 676764984, 676764990, 676764992, 676765008, 676765020, 676765022, 676765064, 676765078, 676765088, 676765090, 676765098, 676765100, 676765122, 676765130, 676765136,
676765166, 676765184, 676765190, 676765360, 676765362, 676765370, 676765386, 676765472, 676765488, 676765490, 676765568, 676765700, 676765710, 676765732, 676765792, 676765862, 676765866, 676766014, 676766016, 676766050, 676766052, 676766108, 676766124, 676766190, 676766200,
676766214, 676766234, 676766360, 676766370, 676766402, 676766602, 676766620, 676766894, 676766912, 676767176, 676767216, 676767250, 676767252, 676767284, 676767548, 676767856, 676767880, 676767980, 676768016, 676768380, 676768688, 676768772, 676768888, 676768938, 676769366,
676769434, 676769446, 676770548, 676770690, 676770752, 676770754, 676771126, 676771490, 676771492, 676771500, 676771516, 676771574, 676771692, 676771736, 676771752, 676771770, 676771772, 676771784, 676771884, 676771894, 676771906, 676771996, 676772150, 676772198, 676772200,
676772208, 676772216, 676772228, 676772240, 676772360, 676772362, 676772364, 676772708, 676772822, 676773038, 676773062, 676773068, 676773102, 676773104, 676773170, 676773192, 676773194, 676773216, 676773224, 676773246, 676773278, 676773288, 676773484, 676773652, 676773756,
676773772, 676773876, 676773916, 676773936, 676773940, 676774298, 676774366, 676774438, 676774540, 676774580, 676775056, 676775110, 676775288, 676775290, 676775294, 676775340, 676775592, 676775906, 676775908, 676775912, 676775924, 676775984, 676775988, 676775994, 676776032,
676776086, 676776162, 676776206, 676776242, 676776244, 676776254, 676776256, 676776280, 676776282, 676776546, 676776584, 676776614, 676776672, 676776674, 676776922, 676776998, 676777012, 676777136, 676777468, 676777536, 676777658, 676777676, 676777694, 676777710, 676777990,
676777992, 676777994, 676778016, 676778038, 676778076, 676778134, 676778556, 676778662, 676778790, 676778854, 676778864, 676779068, 676779222, 676779288, 676779302, 676779304, 676779332, 676779334, 676779348, 676779358, 676779396, 676779398, 676779400, 676779498, 676779588,
676779598, 676779894, 676779904, 676780060, 676780090, 676780112, 676780140, 676780242, 676780498, 676780600, 676780646, 676780668, 676780670, 676780688, 676780728, 676780770, 676780810, 676780820, 676780840, 676780866, 676780974, 676781040, 676781042, 676781216, 676781304,
676781364, 676781390, 676781430, 676781468, 676781494, 676781668, 676781670, 676781676, 676781684, 676781776, 676781912, 676781950, 676781986, 676782000, 676782098, 676782174, 676782194, 676782328, 676782354, 676782374, 676782400, 676782420, 676782426, 676782428, 676782464,
676782470, 676782544, 676782584, 676782616, 676782624, 676782640, 676783148, 676783160, 676783598, 676783726, 676783742, 676783768, 676784006, 676784020, 676784072, 676784100, 676784132, 676784150, 676784338, 676784378, 676784478, 676784482, 676784496, 676784512, 676784514,
676784588, 676784646, 676784648, 676784668, 676784706, 676784716, 676785148, 676785214, 676785232, 676785236, 676785290, 676785526, 676785530, 676785542, 676785590, 676785594, 676785596, 676785642, 676785644, 676785670, 676785686, 676785702, 676785728, 676785730, 676785780,
676785786, 676785822, 676785922, 676786070, 676786072, 676786086, 676786088, 676786138, 676786168, 676786172, 676786190, 676786212, 676786342, 676786608, 676786618, 676786626, 676786682, 676786690, 676786738, 676786740, 676786754, 676786824, 676787102, 676787232, 676787406,
676787526, 676787554, 676787780, 676787856, 676787886, 676787908, 676787916, 676787920, 676787968, 676788002, 676788054, 676788094, 676788102, 676788124, 676788158, 676788198, 676788236, 676788240, 676788388, 676788430, 676788532, 676788572, 676788616, 676788922, 676788968,
676788984, 676789022, 676789060, 676789062, 676789064, 676789094, 676789096, 676789110, 676789124, 676789172, 676789178, 676789184, 676789186, 676789190, 676789210, 676789216, 676789232, 676789234, 676789320, 676789386, 676789454, 676789486, 676789512, 676789616, 676789630,
676789632, 676789646, 676789714, 676789726, 676789748, 676789764, 676789766, 676789864, 676789902, 676789920, 676789922, 676789988, 676789992, 676790024, 676790030, 676790038, 676790850, 676791046, 676791062, 676791428, 676791526, 676791672, 676791706, 676791844, 676791986,
676792246, 676792418, 676792420, 676792446, 676792490, 676792586, 676792634, 676792636, 676792666, 676792720, 676792740, 676792916, 676792930, 676792990, 676793018, 676793338, 676793432, 676793444, 676793978, 676794116, 676794118, 676794120, 676794122, 676794188, 676794452,
676794532, 676794538, 676794604, 676794618
